# Nicotinate and nicotinamide metabolism - Thermococcus paralvinellae
KEGG pathway ths00760
Organism: Thermococcus paralvinellae (Prokaryotes > Archaea > Methanobacteriota > Thermococcus)
Derived from the reference map by orthology, which does not show that the pathway is active here.
Class: Metabolism > Metabolism of cofactors and vitamins

Reactions:
- Maleic acid <=> Fumarate (R01087, EC 5.2.1.1). Catalysed by maleate isomerase: TES1_1219.
- Nicotinate D-ribonucleotide <=> Deamino-NAD+. ATP + Nicotinate D-ribonucleotide <=> Diphosphate + Deamino-NAD+ (R03005, EC 2.7.7.1). Catalysed by nicotinamide-nucleotide adenylyltransferase: TES1_1270.
- Deamino-NAD+ => NAD+. ATP + Deamino-NAD+ + Ammonia <=> AMP + Diphosphate + NAD+ (R00189, EC 6.3.1.5). Catalysed by NAD+ synthase: TES1_0120, TES1_1684.
- Nicotinate D-ribonucleotide <=> Nicotinate. Nicotinate D-ribonucleotide + Diphosphate + ADP + Orthophosphate <=> Nicotinate + 5-Phospho-alpha-D-ribose 1-diphosphate + ATP + H2O + H+ (R01724, EC 6.3.4.21). Catalysed by nicotinate phosphoribosyltransferase: TES1_1353.
- Nicotinate D-ribonucleotide => Nicotinate D-ribonucleoside. Nicotinate D-ribonucleotide + H2O <=> Nicotinate D-ribonucleoside + Orthophosphate (R03346, EC 3.1.3.5). Catalysed by 5'/3'-nucleotidase: TES1_0665.
- Nicotinamide => Nicotinate. Nicotinamide + H2O <=> Nicotinate + Ammonia (R01268, EC 3.5.1.19). Catalysed by nicotinamidase/pyrazinamidase: TES1_1647.
- Nicotinamide D-ribonucleotide <=> NAD+. ATP + Nicotinamide D-ribonucleotide <=> Diphosphate + NAD+ (R00137, EC 2.7.7.1). Catalysed by nicotinamide-nucleotide adenylyltransferase: TES1_1270.
- NAD+ => NADP+. ATP + NAD+ <=> ADP + NADP+ (R00104, EC 2.7.1.23). Catalysed by NAD+ kinase: TES1_1793.
- NAD+ => Nicotinamide. NAD+ + Histone N6-acetyl-L-lysine + H2O <=> Nicotinamide + Histone-L-lysine + O-Acetyl-ADP-ribose + H+ (R10633, EC 2.3.1.286). Catalysed by NAD-dependent protein deacetylase/lipoamidase: TES1_0407.
- NAD+ => Nicotinamide. NAD+ + Protein N6-acetyl-L-lysine + H2O <=> Nicotinamide + Protein lysine + O-Acetyl-ADP-ribose + H+ (R10634, EC 2.3.1.286). Catalysed by NAD-dependent protein deacetylase/lipoamidase: TES1_0407.
- Nicotinamide D-ribonucleotide => Nicotinamide-beta-riboside. Nicotinamide D-ribonucleotide + H2O <=> Nicotinamide-beta-riboside + Orthophosphate (R02323, EC 3.1.3.5). Catalysed by 5'/3'-nucleotidase: TES1_0665.
